A KEGG organism pathway
Organism: Demequina sediminis (Prokaryotes > Bacteria > Actinomycetota > Demequina)
Projected from a reference pathway through KEGG orthologs, so not all of it need apply to this organism.
Only part of this genome's gene assignments is listed here.

[Reactions]
* Daidzin => Daidzein. Daidzin + H2O <=> Daidzein + beta-D-Glucose (R13051, EC 3.2.1.21). Catalysed by beta-glucosidase: bglX (GCM25873_03940), GCM25873_15510, GCM25873_15550; beta-glucosidase: GCM25873_01090.
* Genistin => Genistein. Genistin + H2O <=> Genistein + beta-D-Glucose (R13052, EC 3.2.1.21). Catalysed by beta-glucosidase: bglX, GCM25873_15510, GCM25873_15550; beta-glucosidase: GCM25873_01090.
* Isoquercitrin => Quercetin. Isoquercitrin + H2O <=> Quercetin + beta-D-Glucose (R13065, EC 3.2.1.21). Catalysed by beta-glucosidase: bglX, GCM25873_15510, GCM25873_15550; beta-glucosidase: GCM25873_01090.
* Naringenin 7-O-beta-D-glucoside => Naringenin. Naringenin 7-O-beta-D-glucoside + H2O <=> Naringenin + beta-D-Glucose (R13081, EC 3.2.1.21). Catalysed by beta-glucosidase: bglX, GCM25873_15510, GCM25873_15550; beta-glucosidase: GCM25873_01090.

The pathway described above: Degradation of flavonoids - Demequina sediminis
KEGG pathway dss00946
Class: Metabolism > Biosynthesis of other secondary metabolites
